Polyketide sugar unit biosynthesis in Mesorhizobium opportunistum (strain LMG 24607 / HAMBI 3007 / WSM2075)
Subsystem of Path2Models BMID000000141278, a genome-scale metabolic model of Mesorhizobium opportunistum (strain LMG 24607 / HAMBI 3007 / WSM2075). It holds 4 reactions and 13 genes.
The model assigns no subsystems; reactions are grouped by the KEGG pathway of their KEGG reaction, so a group may be only a fragment of its pathway. Arrows are two-way because the pipeline did not curate directions.

1. dTDP-6-deoxy-L-talose:NADP+ 4-oxidoreductase (MNXR19172_i), EC 1.1.1.133, 1.1.1.134
   H(+) + dTDP-4-dehydro-6-deoxy-L-mannose(2-) + NADPH <=> NADP(+) + dTDP-6-deoxy-beta-L-mannose  (intracellular)
   Genes: Mesop_5469 or MetaCyc_GH56_5530_MONOMER

2. dTDP-4-dehydro-6-deoxy-D-glucose 3,5-epimerase (MNXR20325_i), EC 5.1.3.13
   dTDP-4-dehydro-6-deoxy-L-mannose(2-) <=> dTDP-4-dehydro-6-deoxy-alpha-D-glucose  (intracellular)
   Genes: Mesop_4914 or Mesop_5471 or MetaCyc_GH56_4970_MONOMER or MetaCyc_GH56_5532_MONOMER

3. dTDPglucose 4,6-hydro-lyase (MNXR5009_i), EC 4.2.1.46
   H2O + dTDP-4-dehydro-6-deoxy-alpha-D-glucose <=> dTDP-alpha-D-glucose  (intracellular)
   Genes: Mesop_3836 or Mesop_5222 or Mesop_5470 or MetaCyc_GH56_5531_MONOMER

4. dTTP:alpha-D-glucose-1-phosphate thymidylyltransferase (MNXR31449_i), EC 2.7.7.24, 2.7.7.33
   H(+) + diphosphate(3-) + dTDP-alpha-D-glucose <=> H(+) + dTTP(3-) + alpha-D-glucose 1-phosphate(2-)  (intracellular)
   Genes: Mesop_5472 or MetaCyc_GH56_6614_MONOMER or MetaCyc_GH56_5533_MONOMER

Genes: Mesop_5469, MetaCyc_GH56_5530_MONOMER, Mesop_4914, Mesop_5471, MetaCyc_GH56_4970_MONOMER, MetaCyc_GH56_5532_MONOMER, Mesop_3836, Mesop_5222, Mesop_5470, MetaCyc_GH56_5531_MONOMER, Mesop_5472, MetaCyc_GH56_6614_MONOMER, MetaCyc_GH56_5533_MONOMER